Formaldehyde degradation in Grimontia marina

Class: One-carbon metabolism. Proteins placed by automatic annotation (unreviewed entries).

Sub-pathway: formate from formaldehyde (glutathione route)
Step 1 of 3: S-(hydroxymethyl)glutathione synthase (EC 4.4.1.22). Genes: gfa (GMA8713_04281, A0A128FHH4)
  S-(hydroxymethyl)glutathione = glutathione + formaldehyde [RHEA:22488]
